Organism: Saccharum spontaneum
Source: MapMan bin assignment (PLAZA 5.0)

Genes assigned to this bin (11):
Sspon.01G0006130-1A Sspon.02G0019930-1A Sspon.02G0019930-2B Sspon.02G0019930-3D Sspon.01G0006130-1P Sspon.02G0019930-1P Sspon.04G0011110-2C Sspon.02G0040090-1B Sspon.01G0006130-2B Sspon.04G0011110-1A Sspon.02G0019930-2P

MapMan bin: Vesicle trafficking > post-Golgi trafficking > target membrane fusion > membrane fusion complexes > Qbc-type SNARE components > SNAP25-group component
Identifier: 22.3.5.1.3.1
Parent bin: Vesicle trafficking > post-Golgi trafficking > target membrane fusion > membrane fusion complexes > Qbc-type SNARE components
